A KEGG organism pathway
Organism: Erwinia sorbitola (Prokaryotes > Bacteria > Enterobacteria > Erwinia)
The steps and any description are KEGG's general ones. This genome's genes are matched to them by orthology.

Reaction sequence 1:
Step 1: Pyruvate + Thiamin diphosphate => 2-(alpha-Hydroxyethyl)thiamine diphosphate. Pyruvate + Thiamin diphosphate <=> 2-(alpha-Hydroxyethyl)thiamine diphosphate + CO2 (R00014, EC 1.2.4.1). Catalysed by pyruvate dehydrogenase E1 component: aceE (GN242_17470).
Step 2: 2-(alpha-Hydroxyethyl)thiamine diphosphate + Enzyme N6-(lipoyl)lysine <=> [Dihydrolipoyllysine-residue acetyltransferase] S-acetyldihydrolipoyllysine + Thiamin diphosphate (R03270, EC 1.2.4.1). Catalysed by pyruvate dehydrogenase E1 component: aceE.
Step 3: [Dihydrolipoyllysine-residue acetyltransferase] S-acetyldihydrolipoyllysine <=> Acetyl-CoA + Enzyme N6-(dihydrolipoyl)lysine. Acetyl-CoA + Enzyme N6-(dihydrolipoyl)lysine <=> CoA + [Dihydrolipoyllysine-residue acetyltransferase] S-acetyldihydrolipoyllysine (R02569, EC 2.3.1.12). Catalysed by pyruvate dehydrogenase E2 component (dihydrolipoyllysine-residue acetyltransferase): aceF (GN242_17465).
* Alternative to steps 1-3: Pyruvate => Acetyl-CoA. Pyruvate + CoA + NAD+ <=> Acetyl-CoA + CO2 + NADH + H+ (R00209, EC 1.2.1.104). Catalysed by pyruvate dehydrogenase E1 component: aceE; dihydrolipoyl dehydrogenase: lpdA (GN242_17460); pyruvate dehydrogenase E2 component (dihydrolipoyllysine-residue acetyltransferase): aceF.
Step 4: Enzyme N6-(dihydrolipoyl)lysine <=> Enzyme N6-(lipoyl)lysine. Enzyme N6-(dihydrolipoyl)lysine + NAD+ <=> Enzyme N6-(lipoyl)lysine + NADH + H+ (R07618, EC 1.8.1.4). Catalysed by dihydrolipoyl dehydrogenase: lpdA.

Reaction sequence 2:
Step 1: Acetyl-CoA <=> Acetyl phosphate. Acetyl-CoA + Orthophosphate <=> CoA + Acetyl phosphate (R00230, EC 2.3.1.8). Catalysed by phosphate acetyltransferase: GN242_06330; putative phosphotransacetylase: pduL (GN242_15615).
Step 2: Acetyl phosphate <=> Acetate. ATP + Acetate <=> ADP + Acetyl phosphate (R00315, EC 2.7.2.1). Catalysed by acetate kinase: GN242_06335.

Reaction sequence 3:
Step 1: Phosphoenolpyruvate + CO2 => Oxaloacetate. Orthophosphate + Oxaloacetate <=> H2O + Phosphoenolpyruvate + CO2 (R00345, EC 4.1.1.31). Catalysed by phosphoenolpyruvate carboxylase: GN242_20375.
Step 2: Oxaloacetate <=> (S)-Malate. (S)-Malate + NAD+ <=> Oxaloacetate + NADH + H+ (R00342, EC 1.1.1.37). Catalysed by malate dehydrogenase: mdh (GN242_02185).

Further reactions:
* (S)-Malate <=> Pyruvate + CO2. (S)-Malate + NADP+ <=> Pyruvate + CO2 + NADPH + H+ (R00216, EC 1.1.1.40). Catalysed by malate dehydrogenase (oxaloacetate-decarboxylating)(NADP+): GN242_05625.
* Pyruvate <=> Phosphoenolpyruvate. ATP + Pyruvate + H2O <=> AMP + Phosphoenolpyruvate + Orthophosphate (R00199, EC 2.7.9.2). Catalysed by pyruvate, water dikinase: ppsA (GN242_09110).
* Phosphoenolpyruvate => Pyruvate. ATP + Pyruvate <=> ADP + Phosphoenolpyruvate (R00200, EC 2.7.1.40). Catalysed by pyruvate kinase: pyk (GN242_08080), pykF (GN242_09180), pyk (GN242_11405).
* Acetyl phosphate => Acetate. Acetyl phosphate + H2O <=> Acetate + Orthophosphate (R00317, EC 3.6.1.7). Catalysed by acylphosphatase: GN242_13340.
* Acetyl-CoA + Formate <=> Pyruvate. Acetyl-CoA + Formate <=> CoA + Pyruvate (R00212, EC 2.3.1.54). Catalysed by formate C-acetyltransferase: pflB (GN242_13620).
* Acetate <=> Acetyl adenylate. ATP + Acetate <=> Diphosphate + Acetyl adenylate (R00316, EC 6.2.1.1). Catalysed by acetyl-CoA synthetase: acs (GN242_19275).
* Acetyl adenylate <=> Acetyl-CoA. Acetyl adenylate + CoA <=> AMP + Acetyl-CoA (R00236, EC 6.2.1.1). Catalysed by acetyl-CoA synthetase: acs.
* Acetyl-CoA => Acetoacetyl-CoA. 2 Acetyl-CoA <=> CoA + Acetoacetyl-CoA (R00238, EC 2.3.1.9). Catalysed by acetyl-CoA C-acetyltransferase: GN242_17420, GN242_20825.
* Acetyl-CoA => (S)-Malate. (S)-Malate + CoA <=> Acetyl-CoA + H2O + Glyoxylate (R00472, EC 2.3.3.9). Catalysed by malate synthase: aceB (GN242_19650).
* (S)-Malate <=> Pyruvate. (S)-Malate + NAD+ <=> Pyruvate + CO2 + NADH + H+ (R00214, EC 1.1.1.38). Catalysed by malate dehydrogenase (oxaloacetate-decarboxylating): maeA (GN242_06905).
* Pyruvate => Acetate. Pyruvate + Ubiquinone + H2O <=> Acetate + Ubiquinol + CO2 (R03145, EC 1.2.5.1). Catalysed by pyruvate dehydrogenase (quinone): poxB (GN242_13720).
* Acetyl-CoA => Malonyl-CoA. ATP + Acetyl-CoA + HCO3- <=> ADP + Orthophosphate + Malonyl-CoA (R00742, EC 6.4.1.2). Catalysed by acetyl-CoA carboxylase, biotin carboxylase subunit: accC (GN242_02070); acetyl-CoA carboxylase carboxyl transferase subunit alpha: accA (GN242_17045); acetyl-CoA carboxylase carboxyl transferase subunit beta: accD (GN242_06235); acetyl-CoA carboxylase biotin carboxyl carrier protein: accB (GN242_02075), GN242_07775.
* Acetyl-CoA => alpha-Isopropylmalate. alpha-Isopropylmalate + CoA <=> Acetyl-CoA + 3-Methyl-2-oxobutanoic acid + H2O (R01213, EC 2.3.3.13). Catalysed by 2-isopropylmalate synthase: leuA (GN242_17690), leuA (GN242_19255).
* Pyruvate <=> (R)-Lactate. (R)-Lactate + Quinone <=> Pyruvate + Hydroquinone (R11591, EC 1.1.5.12). Catalysed by D-lactate dehydrogenase (quinone): GN242_14155, GN242_19380.
* (R)-Lactate <=> Pyruvate. (R)-Lactate + NAD+ <=> Pyruvate + NADH + H+ (R00704, EC 1.1.1.28). Catalysed by D-lactate dehydrogenase (quinone): GN242_14155, GN242_19380; D-lactate dehydrogenase: GN242_09565.
* Oxaloacetate <=> Phosphoenolpyruvate. ATP + Oxaloacetate <=> ADP + Phosphoenolpyruvate + CO2 (R00341, EC 4.1.1.49). Catalysed by phosphoenolpyruvate carboxykinase (ATP): pckA (GN242_01500).
* Phosphoenolpyruvate => Pyruvate. Nucleoside triphosphate + Pyruvate <=> NDP + Phosphoenolpyruvate (R02320, EC 2.7.1.40). Catalysed by pyruvate kinase: pyk, pykF.
* (S)-Malate <=> Fumarate. (S)-Malate <=> Fumarate + H2O (R01082, EC 4.2.1.2). Catalysed by fumarate hydratase, class I: GN242_08550; fumarate hydratase, class II: fumC (GN242_09490).
* Fumarate => Succinate. Quinone + Succinate <=> Hydroquinone + Fumarate (R02164, EC 1.3.5.1). Catalysed by succinate dehydrogenase flavoprotein subunit: frdA (GN242_18825); succinate dehydrogenase iron-sulfur subunit: GN242_18830; succinate dehydrogenase subunit C: frdC (GN242_18835); succinate dehydrogenase subunit D: frdD (GN242_18840).
* (S)-Malate <=> Oxaloacetate. (S)-Malate + FAD <=> Oxaloacetate + FADH2 (R01257, EC 1.1.5.4). Catalysed by malate dehydrogenase (quinone): mqo (GN242_10375), mqo (GN242_20510).
* (S)-Lactate => Pyruvate. (S)-Lactate + 2 Ferricytochrome c <=> Pyruvate + 2 Ferrocytochrome c + 2 H+ (R00196, EC 1.1.2.3). Catalysed by L-lactate dehydrogenase (cytochrome): lldD (GN242_03320).
* Ethanol <=> Acetaldehyde. Ethanol + NADP+ <=> Acetaldehyde + NADPH + H+ (R00746, EC 1.1.1.2). Catalysed by alcohol/geraniol dehydrogenase (NADP+): GN242_01070; alcohol dehydrogenase (NADP+): GN242_00255, GN242_19470.
* Acetaldehyde <=> Acetyl-CoA. Acetaldehyde + CoA + NAD+ <=> Acetyl-CoA + NADH + H+ (R00228, EC 1.2.1.10). Catalysed by acetaldehyde dehydrogenase (acetylating): GN242_15585; acetaldehyde dehydrogenase / alcohol dehydrogenase: adhE (GN242_10915).
* Acetaldehyde <=> Acetate. Acetaldehyde + NAD+ + H2O <=> Acetate + NADH + H+ (R00710, EC 1.2.1.3). Catalysed by aldehyde dehydrogenase (NAD+): GN242_08245.
* Acetaldehyde <=> Acetate. Acetaldehyde + NADP+ + H2O <=> Acetate + NADPH + H+ (R00711, EC 1.2.1.-). Catalysed by aldehyde dehydrogenase: GN242_10360.
* Ethanol <=> Acetaldehyde. Ethanol + NAD+ <=> Acetaldehyde + NADH + H+ (R00754, EC 1.1.1.1). Catalysed by S-(hydroxymethyl)glutathione dehydrogenase / alcohol dehydrogenase: GN242_06855; acetaldehyde dehydrogenase / alcohol dehydrogenase: adhE; alcohol dehydrogenase, propanol-preferring: adhP (GN242_10355).
* (R)-S-Lactoylglutathione => (R)-Lactate. (R)-S-Lactoylglutathione + H2O <=> Glutathione + (R)-Lactate (R01736, EC 3.1.2.6). Catalysed by hydroxyacylglutathione hydrolase: GN242_13510, gloB (GN242_16920).
* (R)-Lactaldehyde <=> Methylglyoxal. (R)-Lactaldehyde + NAD+ <=> Methylglyoxal + NADH + H+ (R02527, EC 1.1.1.79). Catalysed by glyoxylate/hydroxypyruvate reductase: ghrA (GN242_11725).
* Methylglyoxal => Pyruvate. Methylglyoxal + NAD+ + H2O <=> Pyruvate + NADH + H+ (R00203, EC 1.2.1.22). Catalysed by lactaldehyde dehydrogenase / glycolaldehyde dehydrogenase: aldA (GN242_09785).
* (S)-Lactaldehyde => (S)-Lactate. (S)-Lactaldehyde + NAD+ + H2O <=> (S)-Lactate + NADH + H+ (R01446, EC 1.2.1.22). Catalysed by lactaldehyde dehydrogenase / glycolaldehyde dehydrogenase: aldA.
* (R)-S-Lactoylglutathione <=> Methylglyoxal. (R)-S-Lactoylglutathione <=> Glutathione + Methylglyoxal (R02530, EC 4.4.1.5). Catalysed by lactoylglutathione lyase: gloA (GN242_09245).
* Ethanol => Acetaldehyde. Ethanol + Ubiquinone <=> Acetaldehyde + Ubiquinol (R09479, EC 1.1.5.5). Catalysed by alcohol dehydrogenase (quinone), cytochrome c subunit: GN242_19225.

Other genes on the map:
* GN242_08290: glyoxylate/hydroxypyruvate reductase
* ghrB (GN242_00080): glyoxylate/hydroxypyruvate reductase GhrB [K00090; EC 1.1.1.79, 1.1.1.81, 1.1.1.215]

Name of this pathway: Pyruvate metabolism - Erwinia sorbitola
KEGG pathway erwi00620
Class: Metabolism > Carbohydrate metabolism

Modules complete in this genome:
* Phosphate acetyltransferase-acetate kinase pathway, acetyl-CoA => acetate (M00579)
* CAM (Crassulacean acid metabolism), dark (M00168)
* Pyruvate oxidation, pyruvate => acetyl-CoA (M00307)
